L-cysteine biosynthesis in Sagittarius serpentarius

Class: Amino-acid biosynthesis. Proteins placed by automatic annotation (unreviewed entries).

Sub-pathway: L-cysteine from L-homocysteine and L-serine
Step 2 of 2: cystathionine gamma-lyase (EC 4.4.1.1); homocysteine desulfhydrase (EC 4.4.1.2). Genes: Cth (SAGSER_R00992, A0A7L2H1Y2)
  L,L-cystathionine + H2O = 2-oxobutanoate + L-cysteine + NH4(+) [RHEA:14005]
  L-homoserine = 2-oxobutanoate + NH4(+) [RHEA:24923]
  L-cysteine + H2O = hydrogen sulfide + pyruvate + NH4(+) + H(+) [RHEA:24931]
  L-homocysteine + H2O = 2-oxobutanoate + hydrogen sulfide + NH4(+) + H(+) [RHEA:14501]
  L-selenocystathionine + H2O = L-selenocysteine + 2-oxobutanoate + NH4(+) [RHEA:31151]
